Clusters of the STRING functional association network
Organism: Panicum hallii var. hallii

ACT domain-containing protein ACR1-12, and LIM domain: GQ55_9G167000, GQ55_9G542700, GQ55_8G037200, GQ55_3G275100, GQ55_3G420200
Mixed, incl. B-Box-type zinc finger, and Subtilisin-like protease: GQ55_9G075400, GQ55_9G082500, GQ55_9G164000, GQ55_9G186000, GQ55_9G186100, GQ55_9G278000, GQ55_9G277700, GQ55_9G464300, GQ55_7G193900, GQ55_6G025600, GQ55_6G028700, GQ55_5G011600, GQ55_5G173800, GQ55_5G518800, GQ55_5G518900, GQ55_5G537800, GQ55_4G013800, GQ55_4G015900, GQ55_4G059000, GQ55_4G082900, GQ55_3G078600, GQ55_3G148900, GQ55_3G201100, GQ55_2G006100, GQ55_2G057300, GQ55_2G288500, GQ55_2G299000, GQ55_2G331100, GQ55_2G342300, GQ55_2G412700, GQ55_2G449400, GQ55_1G055000, GQ55_1G291600, GQ55_1G334000, GQ55_1G411800, GQ55_1G411700, GQ55_1G411500, GQ55_1G411600
Mixed, incl. Subtilisin-like protease, and Protein SCAI: GQ55_9G075400, GQ55_9G082500, GQ55_9G164000, GQ55_9G186000, GQ55_9G186100, GQ55_9G278000, GQ55_9G277700, GQ55_6G025600, GQ55_6G028700, GQ55_5G011600, GQ55_5G173800, GQ55_4G082900, GQ55_2G006100, GQ55_2G057300, GQ55_2G288500, GQ55_2G342300, GQ55_2G412700, GQ55_1G334000, GQ55_1G411800, GQ55_1G411700, GQ55_1G411500, GQ55_1G411600
Mixed, incl. Protein SCAI, and Peptidase S28: GQ55_9G075400, GQ55_9G164000, GQ55_9G186000, GQ55_9G186100, GQ55_9G278000, GQ55_9G277700, GQ55_6G025600, GQ55_6G028700, GQ55_5G011600, GQ55_2G288500, GQ55_2G342300, GQ55_2G412700
Protein SCAI, and PUB protein, U-box domain, plant: GQ55_9G278000, GQ55_9G277700, GQ55_6G028700, GQ55_2G288500, GQ55_2G342300
Mucilage extrusion from seed coat, and Peptidase S28: GQ55_9G075400, GQ55_9G164000, GQ55_9G186000, GQ55_6G025600, GQ55_2G412700
Subtilisin-like protease: GQ55_4G082900, GQ55_2G006100, GQ55_2G057300, GQ55_1G334000, GQ55_1G411800, GQ55_1G411600
B-Box-type zinc finger, and Sec20: GQ55_9G464300, GQ55_7G193900, GQ55_5G518800, GQ55_5G518900, GQ55_5G537800, GQ55_4G013800, GQ55_4G015900, GQ55_4G059000, GQ55_3G078600, GQ55_3G148900, GQ55_3G201100, GQ55_2G331100, GQ55_2G449400, GQ55_1G055000, GQ55_1G291600
B-Box-type zinc finger: GQ55_7G193900, GQ55_5G518900, GQ55_4G015900, GQ55_4G059000, GQ55_3G078600, GQ55_3G148900, GQ55_2G331100, GQ55_1G055000
Mixed, incl. Cytosolic sulfonation of small molecules, and Positive regulation of cellular response to heat: GQ55_9G007600, GQ55_9G142500, GQ55_9G210000, GQ55_9G618000, GQ55_8G034200, GQ55_8G063500, GQ55_7G121300, GQ55_7G155500, GQ55_7G182400, GQ55_7G219600, GQ55_7G277700, GQ55_7G277400, GQ55_6G068900, GQ55_6G074200, GQ55_6G215400, GQ55_6G220100, GQ55_6G248400, GQ55_6G253000, GQ55_6G253100, GQ55_5G393700, GQ55_5G444900, GQ55_5G468500, GQ55_5G504600, GQ55_5G517100, GQ55_4G040900, GQ55_4G289300, GQ55_4G289500, GQ55_4G298600, GQ55_4G298700, GQ55_3G201700, GQ55_3G269300, GQ55_3G290900, GQ55_3G291000, GQ55_3G369700, GQ55_3G470200, GQ55_2G260200, GQ55_2G426000, GQ55_1G215300, GQ55_1G284600, GQ55_1G342400
Sulfation, and Glycosyltransferase family 17: GQ55_9G618000, GQ55_8G063500, GQ55_7G155500, GQ55_7G182400, GQ55_7G277700, GQ55_7G277400, GQ55_6G068900, GQ55_6G215400, GQ55_6G248400, GQ55_6G253000, GQ55_6G253100, GQ55_5G468500, GQ55_5G504600, GQ55_5G517100, GQ55_4G040900, GQ55_4G289300, GQ55_4G289500, GQ55_4G298600, GQ55_4G298700, GQ55_3G291000, GQ55_3G470200, GQ55_2G426000, GQ55_1G284600
Cytosolic sulfonation of small molecules, and Positive regulation of cellular response to heat: GQ55_9G618000, GQ55_8G063500, GQ55_7G155500, GQ55_7G182400, GQ55_7G277700, GQ55_7G277400, GQ55_6G068900, GQ55_6G215400, GQ55_6G248400, GQ55_6G253000, GQ55_6G253100, GQ55_5G468500, GQ55_5G504600, GQ55_4G040900, GQ55_4G298600, GQ55_4G298700, GQ55_3G470200, GQ55_1G284600
Sulfotransferase domain, and Positive regulation of cellular response to heat: GQ55_9G618000, GQ55_8G063500, GQ55_7G155500, GQ55_7G277700, GQ55_7G277400, GQ55_6G068900, GQ55_6G215400, GQ55_6G253000, GQ55_6G253100, GQ55_5G468500, GQ55_4G040900, GQ55_4G298600, GQ55_4G298700
Mixed, incl. Positive regulation of cellular response to heat, and ING family: GQ55_9G618000, GQ55_7G155500, GQ55_7G277700, GQ55_7G277400, GQ55_6G068900, GQ55_5G468500, GQ55_4G040900
Mixed, incl. ATPase, AFG1-like, and Regulation of catalase activity: GQ55_9G007600, GQ55_9G142500, GQ55_8G034200, GQ55_6G074200, GQ55_6G220100, GQ55_5G393700, GQ55_5G444900, GQ55_3G269300, GQ55_3G369700, GQ55_2G260200, GQ55_1G215300
Mixed, incl. ATPase, AFG1-like, and tRNA dihydrouridine synthesis: GQ55_9G007600, GQ55_9G142500, GQ55_6G074200, GQ55_3G269300, GQ55_3G369700, GQ55_2G260200
Regulation of catalase activity, and Lipase 3 N-terminal region: GQ55_8G034200, GQ55_6G220100, GQ55_5G393700, GQ55_5G444900, GQ55_1G215300
ANK repeat: GQ55_9G008100, GQ55_9G094300, GQ55_9G094500, GQ55_9G094600, GQ55_9G143300, GQ55_9G157200, GQ55_9G377700, GQ55_9G425500, GQ55_9G519700, GQ55_9G519800, GQ55_9G524300, GQ55_9G616100, GQ55_9G623800, GQ55_8G051100, GQ55_8G065700, GQ55_8G200700, GQ55_7G155300, GQ55_7G192100, GQ55_7G334900, GQ55_6G092200, GQ55_6G270700, GQ55_6G276100, GQ55_6G273200, GQ55_5G107000, GQ55_5G180000, GQ55_5G224700, GQ55_4G070700, GQ55_4G282800, GQ55_4G288400, GQ55_4G354800, GQ55_3G087300, GQ55_3G252400, GQ55_3G260500, GQ55_3G261100, GQ55_3G261200, GQ55_2G040100, GQ55_2G110300, GQ55_2G318600, GQ55_2G323500, GQ55_2G384000, GQ55_2G462600, GQ55_1G002400, GQ55_1G062400, GQ55_1G114200, GQ55_1G288600, GQ55_1G380800, GQ55_1G418400
Fungal lipase-like domain, and Petal development: GQ55_9G020600, GQ55_9G311900, GQ55_9G395900, GQ55_9G477000, GQ55_8G085800, GQ55_8G245000, GQ55_8G245900, GQ55_6G030900, GQ55_6G036100, GQ55_6G036600, GQ55_6G064000, GQ55_5G025500, GQ55_5G053900, GQ55_5G053800, GQ55_5G173600, GQ55_5G223300, GQ55_5G223100, GQ55_5G222800, GQ55_5G507300, GQ55_4G095200, GQ55_4G297300, GQ55_3G065300, GQ55_3G116500, GQ55_3G284600, GQ55_3G295800, GQ55_3G305000, GQ55_3G430700, GQ55_2G472500, GQ55_1G240800, GQ55_1G323400, GQ55_1G401900
Fungal lipase-like domain: GQ55_9G477000, GQ55_8G085800, GQ55_5G025500, GQ55_5G053900, GQ55_5G053800, GQ55_5G223300, GQ55_5G223100, GQ55_5G222800, GQ55_4G095200, GQ55_4G297300, GQ55_3G065300, GQ55_3G116500, GQ55_3G284600, GQ55_3G295800, GQ55_2G472500, GQ55_1G240800, GQ55_1G401900
Triacylglycerol lipase OBL1-like, and Phospholipase A1 activity: GQ55_9G477000, GQ55_8G085800, GQ55_5G025500, GQ55_5G053900, GQ55_5G053800, GQ55_5G223100, GQ55_5G222800, GQ55_4G095200, GQ55_4G297300, GQ55_3G116500, GQ55_3G284600, GQ55_1G401900
Triacylglycerol lipase OBL1-like, and Phosphatidylserine 1-acylhydrolase activity: GQ55_8G085800, GQ55_5G053900, GQ55_5G053800, GQ55_4G297300, GQ55_3G116500, GQ55_1G401900
ANK repeat: GQ55_9G008100, GQ55_9G094300, GQ55_9G094500, GQ55_9G094600, GQ55_9G143300, GQ55_9G157200, GQ55_9G377700, GQ55_9G425500, GQ55_9G524300, GQ55_9G616100, GQ55_9G623800, GQ55_8G051100, GQ55_8G065700, GQ55_8G200700, GQ55_7G155300, GQ55_7G192100, GQ55_7G334900, GQ55_6G092200, GQ55_6G270700, GQ55_6G276100, GQ55_6G273200, GQ55_5G107000, GQ55_4G282800, GQ55_4G288400, GQ55_4G354800, GQ55_3G087300, GQ55_3G252400, GQ55_3G260500, GQ55_3G261100, GQ55_3G261200, GQ55_2G110300, GQ55_2G323500, GQ55_2G384000, GQ55_2G462600, GQ55_1G002400, GQ55_1G062400, GQ55_1G114200, GQ55_1G288600, GQ55_1G380800, GQ55_1G418400
Mixed, incl. Phospholipase A1-II, and Cuticle development: GQ55_5G223300, GQ55_3G065300, GQ55_3G295800, GQ55_2G472500, GQ55_1G240800
Mixed, incl. Galactolipase activity, and Lipase 3 N-terminal region: GQ55_9G020600, GQ55_9G311900, GQ55_9G395900, GQ55_8G245900, GQ55_6G030900, GQ55_6G036100, GQ55_6G036600, GQ55_6G064000, GQ55_5G173600, GQ55_3G305000, GQ55_3G430700, GQ55_1G323400
Galactolipase activity, and Petal development: GQ55_9G395900, GQ55_6G030900, GQ55_6G036100, GQ55_6G036600, GQ55_6G064000, GQ55_1G323400
ANK repeat: GQ55_9G008100, GQ55_9G094300, GQ55_9G094500, GQ55_9G094600, GQ55_9G143300, GQ55_9G377700, GQ55_9G425500, GQ55_9G524300, GQ55_9G616100, GQ55_9G623800, GQ55_8G051100, GQ55_7G155300, GQ55_7G192100, GQ55_7G334900, GQ55_6G092200, GQ55_6G270700, GQ55_6G276100, GQ55_6G273200, GQ55_5G107000, GQ55_4G282800, GQ55_4G288400, GQ55_4G354800, GQ55_3G087300, GQ55_3G252400, GQ55_3G261100, GQ55_3G261200, GQ55_2G110300, GQ55_2G384000, GQ55_2G462600, GQ55_1G002400, GQ55_1G062400, GQ55_1G114200, GQ55_1G288600, GQ55_1G380800, GQ55_1G418400
Mixed, incl. Lipase 3 N-terminal region, and Fungal lipase-like domain: GQ55_9G020600, GQ55_9G311900, GQ55_8G245900, GQ55_5G173600, GQ55_3G305000, GQ55_3G430700
ANK repeat: GQ55_9G008100, GQ55_9G094300, GQ55_9G094500, GQ55_9G094600, GQ55_9G143300, GQ55_9G425500, GQ55_9G524300, GQ55_9G616100, GQ55_9G623800, GQ55_7G192100, GQ55_7G334900, GQ55_6G092200, GQ55_6G276100, GQ55_6G273200, GQ55_5G107000, GQ55_4G282800, GQ55_4G354800, GQ55_3G252400, GQ55_3G261100, GQ55_3G261200, GQ55_2G110300, GQ55_2G384000, GQ55_2G462600, GQ55_1G002400, GQ55_1G418400
Mixed, incl. Dolichyl pyrophosphate Man9GlcNAc2 alpha-1,3-glucosyltransferase activity, and Positive regulation of anthocyanin metabolic process: GQ55_9G008100, GQ55_9G094300, GQ55_9G094600, GQ55_9G425500, GQ55_9G623800, GQ55_6G092200, GQ55_4G282800, GQ55_4G354800, GQ55_3G252400, GQ55_2G110300, GQ55_1G002400
Dolichyl pyrophosphate Man9GlcNAc2 alpha-1,3-glucosyltransferase activity, and ANK repeat: GQ55_9G094300, GQ55_9G425500, GQ55_9G623800, GQ55_4G282800, GQ55_4G354800, GQ55_2G110300
UDP-glucuronosyl/UDP-glucosyltransferase: GQ55_9G078800, GQ55_9G079600, GQ55_9G158000, GQ55_9G436900, GQ55_9G438800, GQ55_9G567200, GQ55_8G027100, GQ55_8G112000, GQ55_8G112300, GQ55_8G121000, GQ55_8G141100, GQ55_8G172100, GQ55_7G070200, GQ55_7G070300, GQ55_7G091600, GQ55_7G109000, GQ55_7G217600, GQ55_7G241400, GQ55_7G241300, GQ55_7G241500, GQ55_7G241600, GQ55_6G046800, GQ55_5G080200, GQ55_5G080100, GQ55_5G122500, GQ55_5G122000, GQ55_5G122600, GQ55_5G168800, GQ55_5G168900, GQ55_5G168400, GQ55_4G096500, GQ55_4G096300, GQ55_4G097700, GQ55_4G117700, GQ55_4G297100, GQ55_4G297200, GQ55_3G064000, GQ55_3G130800, GQ55_3G178500, GQ55_3G195400, GQ55_3G195100, GQ55_3G220900, GQ55_2G062700, GQ55_2G075700, GQ55_2G201400, GQ55_2G224500, GQ55_2G242300, GQ55_2G323300, GQ55_2G364800, GQ55_2G371600, GQ55_2G371200, GQ55_2G372000, GQ55_2G464000, GQ55_1G079500, GQ55_1G079800, GQ55_1G100600, GQ55_1G122200, GQ55_1G272200, GQ55_1G311500
UDP-glucuronosyl/UDP-glucosyltransferase: GQ55_9G078800, GQ55_9G079600, GQ55_9G158000, GQ55_9G436900, GQ55_9G438800, GQ55_9G567200, GQ55_8G027100, GQ55_8G112300, GQ55_8G172100, GQ55_7G070200, GQ55_7G091600, GQ55_7G109000, GQ55_7G217600, GQ55_7G241400, GQ55_7G241300, GQ55_7G241500, GQ55_7G241600, GQ55_6G046800, GQ55_5G080200, GQ55_5G080100, GQ55_5G122500, GQ55_5G122000, GQ55_5G122600, GQ55_5G168800, GQ55_5G168900, GQ55_5G168400, GQ55_4G096500, GQ55_4G096300, GQ55_4G097700, GQ55_4G117700, GQ55_4G297100, GQ55_4G297200, GQ55_3G064000, GQ55_3G130800, GQ55_3G178500, GQ55_3G195400, GQ55_2G075700, GQ55_2G201400, GQ55_2G224500, GQ55_2G242300, GQ55_2G323300, GQ55_2G364800, GQ55_2G371600, GQ55_2G371200, GQ55_2G372000, GQ55_2G464000, GQ55_1G079800, GQ55_1G100600, GQ55_1G122200, GQ55_1G272200, GQ55_1G311500
UDP-glucuronosyl/UDP-glucosyltransferase: GQ55_9G079600, GQ55_9G158000, GQ55_9G436900, GQ55_8G172100, GQ55_7G070200, GQ55_7G217600, GQ55_7G241400, GQ55_7G241300, GQ55_7G241500, GQ55_7G241600, GQ55_6G046800, GQ55_5G080200, GQ55_5G122000, GQ55_5G122600, GQ55_5G168800, GQ55_5G168400, GQ55_4G096500, GQ55_4G097700, GQ55_4G117700, GQ55_3G064000, GQ55_3G130800, GQ55_3G178500, GQ55_2G075700, GQ55_2G224500, GQ55_2G242300, GQ55_2G323300, GQ55_2G371600, GQ55_2G371200, GQ55_2G372000, GQ55_1G100600, GQ55_1G122200, GQ55_1G272200, GQ55_1G311500
Cis-zeatin O-beta-D-glucosyltransferase activity, and UDP-glucuronosyl/UDP-glucosyltransferase: GQ55_9G079600, GQ55_9G158000, GQ55_8G172100, GQ55_7G070200, GQ55_7G217600, GQ55_7G241400, GQ55_7G241300, GQ55_7G241500, GQ55_7G241600, GQ55_6G046800, GQ55_5G080200, GQ55_5G122000, GQ55_5G168800, GQ55_5G168400, GQ55_4G096500, GQ55_4G097700, GQ55_4G117700, GQ55_3G064000, GQ55_3G130800, GQ55_3G178500, GQ55_2G371200, GQ55_2G372000, GQ55_1G272200, GQ55_1G311500
Mixed, incl. Quercetin 7-O-glucosyltransferase activity, and Flavone and flavonol biosynthesis: GQ55_9G079600, GQ55_8G172100, GQ55_7G217600, GQ55_5G122000, GQ55_5G168400, GQ55_4G117700, GQ55_3G064000, GQ55_3G130800, GQ55_3G178500, GQ55_2G372000, GQ55_1G272200, GQ55_1G311500
Flavone and flavonol biosynthesis, and UDP-glucoronosyl and UDP-glucosyl transferase: GQ55_9G079600, GQ55_7G217600, GQ55_5G122000, GQ55_4G117700, GQ55_3G064000, GQ55_2G372000
Anthocyanin biosynthesis, and UDP-glycosyltransferase family, conserved site: GQ55_8G172100, GQ55_5G168400, GQ55_3G130800, GQ55_1G272200, GQ55_1G311500
Cis-zeatin O-beta-D-glucosyltransferase activity, and UDP-glucoronosyl and UDP-glucosyl transferase: GQ55_9G158000, GQ55_7G070200, GQ55_7G241400, GQ55_7G241300, GQ55_7G241500, GQ55_7G241600, GQ55_6G046800, GQ55_5G080200, GQ55_5G168800, GQ55_4G096500, GQ55_4G097700, GQ55_2G371200
Mixed, incl. Cis-zeatin O-beta-D-glucosyltransferase activity, and Glucosinolate biosynthesis: GQ55_9G158000, GQ55_7G070200, GQ55_7G241300, GQ55_6G046800, GQ55_5G080200, GQ55_2G371200
